Organism: Paucimonas lemoignei. Proteins placed by automatic annotation (unreviewed entries).

Sub-pathway: isopentenyl diphosphate from 1-deoxy-D-xylulose 5-phosphate
Step 1 of 6: 1-deoxy-D-xylulose-5-phosphate reductoisomerase (EC 1.1.1.267). Genes: dxr (EDC30_101487, A0A4R3I3V5)
  2-C-methyl-D-erythritol 4-phosphate + NADP(+) = 1-deoxy-D-xylulose 5-phosphate + NADPH + H(+) [RHEA:13717]
Step 2 of 6: 2-C-methyl-D-erythritol 4-phosphate cytidylyltransferase (EC 2.7.7.60). Genes: ispD (EDC30_10160, A0A4V2UJC3)
  2-C-methyl-D-erythritol 4-phosphate + CTP + H(+) = 4-CDP-2-C-methyl-D-erythritol + diphosphate [RHEA:13429]
Step 3 of 6: 4-(cytidine 5'-diphospho)-2-C-methyl-D-erythritol kinase (EC 2.7.1.148). Genes: ispE (EDC30_105232, A0A4V2UIQ5)
  4-CDP-2-C-methyl-D-erythritol + ATP = 4-CDP-2-C-methyl-D-erythritol 2-phosphate + ADP + H(+) [RHEA:18437]
Step 4 of 6: 2-C-methyl-D-erythritol 2,4-cyclodiphosphate synthase (EC 4.6.1.12). Genes: ispF (EDC30_10161, A0A4R3I2U2)
  4-CDP-2-C-methyl-D-erythritol 2-phosphate = 2-C-methyl-D-erythritol 2,4-cyclic diphosphate + CMP [RHEA:23864]
Step 5 of 6: (E)-4-hydroxy-3-methylbut-2-enyl-diphosphate synthase (flavodoxin) (EC 1.17.7.3). Genes: ispG (EDC30_11739, A0A4R3HPN6)
  (2E)-4-hydroxy-3-methylbut-2-enyl diphosphate + oxidized [flavodoxin] + H2O + 2 H(+) = 2-C-methyl-D-erythritol 2,4-cyclic diphosphate + reduced [flavodoxin] [RHEA:43604]
Step 6 of 6: 4-hydroxy-3-methylbut-2-enyl diphosphate reductase (EC 1.17.7.4). Genes: ispH (EDC30_102371, A0A4R3HZF1)
  dimethylallyl diphosphate + 2 oxidized [2Fe-2S]-[ferredoxin] + H2O = (2E)-4-hydroxy-3-methylbut-2-enyl diphosphate + 2 reduced [2Fe-2S]-[ferredoxin] + 2 H(+) [RHEA:24825]
  isopentenyl diphosphate + 2 oxidized [2Fe-2S]-[ferredoxin] + H2O = (2E)-4-hydroxy-3-methylbut-2-enyl diphosphate + 2 reduced [2Fe-2S]-[ferredoxin] + 2 H(+) [RHEA:24488]

Pathway: isopentenyl diphosphate biosynthesis via DXP pathway (isoprenoid biosynthesis) in Paucimonas lemoignei.
